# Lysine biosynthesis - Pseudomonas eucalypticola
KEGG pathway pez00300
Organism: Pseudomonas eucalypticola (Prokaryotes > Bacteria > other Gammaproteobacteria > Pseudomonas)
Derived from the reference map by orthology, which does not show that the pathway is active here.
Class: Metabolism > Amino acid metabolism

Lysine biosynthesis, succinyl-DAP pathway, aspartate => lysine (module M00016, complete in this genome):
1) L-Aspartate => 4-Phospho-L-aspartate. ATP + L-Aspartate <=> ADP + 4-Phospho-L-aspartate (R00480, EC 2.7.2.4). Catalysed by aspartate kinase: HWQ56_07130.
2) 4-Phospho-L-aspartate => L-Aspartate 4-semialdehyde. L-Aspartate 4-semialdehyde + Orthophosphate + NADP+ <=> 4-Phospho-L-aspartate + NADPH + H+ (R02291, EC 1.2.1.11). Catalysed by aspartate-semialdehyde dehydrogenase: asd (HWQ56_07610).
3) L-Aspartate 4-semialdehyde => (2S,4S)-4-Hydroxy-2,3,4,5-tetrahydrodipicolinate. L-Aspartate 4-semialdehyde + Pyruvate <=> (2S,4S)-4-Hydroxy-2,3,4,5-tetrahydrodipicolinate + H2O (R10147, EC 4.3.3.7). Catalysed by 4-hydroxy-tetrahydrodipicolinate synthase: HWQ56_12065, HWQ56_12420, HWQ56_23105.
4) (2S,4S)-4-Hydroxy-2,3,4,5-tetrahydrodipicolinate => 2,3,4,5-Tetrahydrodipicolinate. 2,3,4,5-Tetrahydrodipicolinate + NAD+ + H2O <=> (2S,4S)-4-Hydroxy-2,3,4,5-tetrahydrodipicolinate + NADH + H+ (R04198, EC 1.17.1.8). Catalysed by 4-hydroxy-tetrahydrodipicolinate reductase: dapB (HWQ56_03780). Alternatively: 2,3,4,5-Tetrahydrodipicolinate + NADP+ + H2O <=> (2S,4S)-4-Hydroxy-2,3,4,5-tetrahydrodipicolinate + NADPH + H+ (R04199, EC 1.17.1.8). Catalysed by 4-hydroxy-tetrahydrodipicolinate reductase: dapB.
5) 2,3,4,5-Tetrahydrodipicolinate => N-Succinyl-2-L-amino-6-oxoheptanedioate. Succinyl-CoA + 2,3,4,5-Tetrahydrodipicolinate + H2O <=> CoA + N-Succinyl-2-L-amino-6-oxoheptanedioate (R04365, EC 2.3.1.117). Catalysed by 2,3,4,5-tetrahydropyridine-2,6-dicarboxylate N-succinyltransferase: dapD (HWQ56_22170).
6) N-Succinyl-2-L-amino-6-oxoheptanedioate <=> N-Succinyl-LL-2,6-diaminoheptanedioate. N-Succinyl-LL-2,6-diaminoheptanedioate + 2-Oxoglutarate <=> N-Succinyl-2-L-amino-6-oxoheptanedioate + L-Glutamate (R04475, EC 2.6.1.17). Catalysed by acetylornithine/N-succinyldiaminopimelate aminotransferase: HWQ56_20140; N-succinyldiaminopimelate aminotransferase: HWQ56_12240, dapC (HWQ56_22155).
7) N-Succinyl-LL-2,6-diaminoheptanedioate => LL-2,6-Diaminoheptanedioate. N-Succinyl-LL-2,6-diaminoheptanedioate + H2O <=> Succinate + LL-2,6-Diaminoheptanedioate (R02734, EC 3.5.1.18). Catalysed by succinyl-diaminopimelate desuccinylase: dapE (HWQ56_22220).
8) LL-2,6-Diaminoheptanedioate <=> meso-2,6-Diaminoheptanedioate (R02735, EC 5.1.1.7). Catalysed by diaminopimelate epimerase: dapF (HWQ56_01265), HWQ56_22745.
9) meso-2,6-Diaminoheptanedioate => L-Lysine. meso-2,6-Diaminoheptanedioate <=> L-Lysine + CO2 (R00451, EC 4.1.1.20). Catalysed by diaminopimelate decarboxylase: lysA (HWQ56_01270), lysA (HWQ56_20060).

Further reactions:
2-Oxoadipate <=> L-2-Aminoadipate. L-2-Aminoadipate + 2-Oxoglutarate <=> 2-Oxoadipate + L-Glutamate (R01939, EC 2.6.1.39). Catalysed by 2-aminoadipate transaminase: HWQ56_07820, HWQ56_21220.
meso-2,6-Diaminoheptanedioate => UDP-N-acetylmuramoyl-L-alanyl-gamma-D-glutamyl-meso-2,6-diaminopimelate. ATP + UDP-N-acetylmuramoyl-L-alanyl-D-glutamate + meso-2,6-Diaminoheptanedioate <=> ADP + Orthophosphate + UDP-N-acetylmuramoyl-L-alanyl-gamma-D-glutamyl-meso-2,6-diaminopimelate (R02788, EC 6.3.2.13). Catalysed by UDP-N-acetylmuramoyl-L-alanyl-D-glutamate--2,6-diaminopimelate ligase: HWQ56_24015.
UDP-N-acetylmuramoyl-L-alanyl-gamma-D-glutamyl-meso-2,6-diaminopimelate => UDP-N-acetylmuramoyl-L-alanyl-D-glutamyl-6-carboxy-L-lysyl-D-alanyl-D-alanine. ATP + UDP-N-acetylmuramoyl-L-alanyl-gamma-D-glutamyl-meso-2,6-diaminopimelate + D-Alanyl-D-alanine <=> ADP + Orthophosphate + UDP-N-acetylmuramoyl-L-alanyl-D-glutamyl-6-carboxy-L-lysyl-D-alanyl-D-alanine (R04617, EC 6.3.2.10). Catalysed by UDP-N-acetylmuramoyl-tripeptide--D-alanyl-D-alanine ligase: HWQ56_24010.
L-Homoserine <=> L-Aspartate 4-semialdehyde. L-Homoserine + NAD+ <=> L-Aspartate 4-semialdehyde + NADH + H+ (R01773, EC 1.1.1.3). Catalysed by homoserine dehydrogenase: HWQ56_05990.
L-Homoserine <=> L-Aspartate 4-semialdehyde. L-Homoserine + NADP+ <=> L-Aspartate 4-semialdehyde + NADPH + H+ (R01775, EC 1.1.1.3). Catalysed by homoserine dehydrogenase: HWQ56_05990.

Compounds on the reference map, across all species:
Acetyl-CoA; 2-Oxoglutarate; L-Lysine; L-Aspartate; L-Homoserine; 2-Oxoadipate; L-Aspartate 4-semialdehyde; N6-(L-1,3-Dicarboxypropyl)-L-lysine; LL-2,6-Diaminoheptanedioate; meso-2,6-Diaminoheptanedioate; L-2-Aminoadipate; (R)-2-Hydroxybutane-1,2,4-tricarboxylate; 4-Phospho-L-aspartate; L-2-Amino-6-oxoheptanedioate; 2,3,4,5-Tetrahydrodipicolinate; (Z)-But-1-ene-1,2,4-tricarboxylate; L-2-Aminoadipate 6-semialdehyde; N6-Acetyl-LL-2,6-diaminoheptanedioate; N-Succinyl-LL-2,6-diaminoheptanedioate; N-Succinyl-2-L-amino-6-oxoheptanedioate; UDP-N-acetylmuramoyl-L-alanyl-gamma-D-glutamyl-meso-2,6-diaminopimelate; UDP-N-acetylmuramoyl-L-alanyl-D-glutamyl-6-carboxy-L-lysyl-D-alanyl-D-alanine; alpha-Aminoadipoyl-S-acyl enzyme; N-Acetyl-L-2-amino-6-oxopimelate; L-2-Aminoadipate adenylate; Homoisocitrate; L-Pyrrolysine; LysW-gamma-L-alpha-aminoadipate; LysW-gamma-L-alpha-aminoadipyl 6-phosphate; LysW-gamma-L-alpha-aminoadipate 6-semialdehyde; LysW-gamma-L-lysine; (2S,4S)-4-Hydroxy-2,3,4,5-tetrahydrodipicolinate; (2R,3R)-3-Methylornithine; (2R,3R)-3-Methylornithinyl-N6-lysine; (2R,3R)-3-Methylglutamyl-5-semialdehyde-N6-lysine

Modules complete in this genome:
Lysine biosynthesis, succinyl-DAP pathway, aspartate => lysine (M00016)

Related pathways:
Glycolysis / Gluconeogenesis; Citrate cycle (TCA cycle); Alanine, aspartate and glutamate metabolism; Glycine, serine and threonine metabolism; Lysine degradation; Peptidoglycan biosynthesis; Pyruvate metabolism
